AGORA2 Streptococcus cristatus ATCC 51100: Glycine, serine, alanine, and threonine metabolism
Organism: Streptococcus cristatus ATCC 51100
13 reactions and 13 genes.

1. aspartate kinase, irreversible (ASPKi)
   L-aspartate + ATP -> 4-Phospho-L-aspartate + ADP  (cytosol)
   Genes: 889201.3.877.peg

2. aspartate-semialdehyde dehydrogenase (ASAD), EC 1.2.1.11
   L-Aspartate 4-semialdehyde + Nicotinamide adenine dinucleotide phosphate + hydrogenphosphate <-> 4-Phospho-L-aspartate + proton + Nicotinamide adenine dinucleotide phosphate - reduced  (cytosol)
   Genes: 889201.3.1532_2.peg

3. choline dehydrogenase (CHOLD), EC 1.1.1.-, 1.1.1.1
   Choline + Nicotinamide adenine dinucleotide -> betaine aldehyde + proton + Nicotinamide adenine dinucleotide - reduced  (cytosol)
   Genes: g.3631.peg.1055 or g.3631.peg.1045

4. glycine cleavage complex (GCCb), EC 2.1.2.10
   S-Aminomethyldihydrolipoylprotein + 5,6,7,8-Tetrahydrofolate -> Dihydrolipolprotein + 5,10-Methylenetetrahydrofolate + Ammonium  (cytosol)
   Genes: g.3631.peg.1751

5. Glycine Hydroxymethyltransferase, Reversible (GHMT2r), EC 2.1.2.1
   L-serine + 5,6,7,8-Tetrahydrofolate <-> Glycine + Water + 5,10-Methylenetetrahydrofolate  (cytosol)
   Genes: 889201.3.1281.peg

6. homoserine dehydrogenase (NADH) (HSDx), EC 1.1.1.3
   L-homoserine + Nicotinamide adenine dinucleotide <-> L-Aspartate 4-semialdehyde + proton + Nicotinamide adenine dinucleotide - reduced  (cytosol)
   Genes: 889201.3.1383.peg

7. homoserine dehydrogenase (NADPH) (HSDy), EC 1.1.1.3
   L-homoserine + Nicotinamide adenine dinucleotide phosphate <-> L-Aspartate 4-semialdehyde + proton + Nicotinamide adenine dinucleotide phosphate - reduced  (cytosol)
   Genes: 889201.3.1383.peg

8. homoserine kinase (HSK), EC 2.7.1.39
   ATP + L-homoserine -> ADP + proton + O-phosphonato-L-homoserine(2-)  (cytosol)
   Genes: 889201.3.1384_6.peg

9. Threonine Synthase (THRS), EC 4.2.3.1
   Water + O-phosphonato-L-homoserine(2-) -> hydrogenphosphate + L-threonine  (cytosol)
   Genes: 889201.3.489.peg

10. L-Threonine Deaminase (THRD_L), EC 4.3.1.19
   L-threonine -> 2-Oxobutanoate + Ammonium  (cytosol)
   Genes: 889201.3.936_3.peg

11. 3-Phospho-D-glycerateNAD+ 2-oxidoreductase (PGCDr), EC 1.1.1.95
   3-Phospho-D-glycerate + Nicotinamide adenine dinucleotide <-> 3-phosphonatooxypyruvate(3-) + proton + Nicotinamide adenine dinucleotide - reduced  (cytosol)
   Genes: 889201.3.peg.1029

12. Phosphoserine Transaminase (PSERT), EC 2.6.1.52
   3-phosphonatooxypyruvate(3-) + L-glutamate -> 2-Oxoglutarate + O-Phospho-L-serine  (cytosol)
   Genes: 889201.3.1028_2.peg

13. Phosphoserine Phosphatase (L-Serine) (PSP_L), EC 3.1.3.3
   Water + O-Phospho-L-serine -> hydrogenphosphate + L-serine  (cytosol)
   Genes: 889201.3.1195_4.peg

Genes: 889201.3.1532_2.peg, 889201.3.877.peg, g.3631.peg.1055, g.3631.peg.1045, g.3631.peg.1751, 889201.3.1281.peg, 889201.3.1383.peg, 889201.3.1384_6.peg, 889201.3.peg.1029, 889201.3.1028_2.peg, 889201.3.1195_4.peg, 889201.3.936_3.peg, 889201.3.489.peg